Pathway: Fatty acid biosynthesis - Nocardioides aquaticus
KEGG pathway naqu00061
Organism: Nocardioides aquaticus (Prokaryotes > Bacteria > Actinomycetota > Nocardioides)
Projected from a reference pathway through KEGG orthologs, so not all of it need apply to this organism.
Class: Metabolism > Lipid metabolism

[Fatty acid biosynthesis, initiation (module M00082, complete in this genome)]
(1) Acetyl-CoA <=> Malonyl-CoA. ATP + Acetyl-CoA + HCO3- <=> ADP + Orthophosphate + Malonyl-CoA (R00742, EC 6.4.1.2). Catalysed by acetyl-CoA carboxylase biotin carboxyl carrier protein: ENKNEFLB_00138; acetyl-CoA/propionyl-CoA/long-chain acyl-CoA carboxylase, biotin carboxylase, biotin carboxyl carrier protein: accC (ENKNEFLB_01232), cfiB_2 (ENKNEFLB_02132), accA1_1 (ENKNEFLB_00104); acetyl-CoA/propionyl-CoA carboxylase carboxyl transferase subunit: accD6 (ENKNEFLB_02681).
(2) Malonyl-CoA => Malonyl-[acyl-carrier protein]. Malonyl-CoA + Acyl-carrier protein <=> CoA + Malonyl-[acyl-carrier protein] (R01626, EC 2.3.1.39). Catalysed by [acyl-carrier-protein] S-malonyltransferase: fabD (ENKNEFLB_02677).
(3) From the substrate of step 1: Acetyl-CoA => Acetyl-[acyl-carrier protein]. Reaction R01624. No gene is listed for this step.
(4) Acetyl-[acyl-carrier protein] + Malonyl-[acyl-carrier protein] => Acetoacetyl-[acp]. Acetyl-[acyl-carrier protein] + Malonyl-[acyl-carrier protein] <=> Acetoacetyl-[acp] + CO2 + Acyl-carrier protein (R04355, EC 2.3.1.179). Catalysed by 3-oxoacyl-[acyl-carrier-protein] synthase II: fabF (ENKNEFLB_02680).
- Alternative to steps 3-4: Acetyl-CoA + Malonyl-[acyl-carrier protein] => Acetoacetyl-[acp]. Acetyl-CoA + Malonyl-[acyl-carrier protein] <=> Acetoacetyl-[acp] + CoA + CO2 (R10707, EC 2.3.1.180). Catalysed by 3-oxoacyl-[acyl-carrier-protein] synthase III: fabH_2 (ENKNEFLB_02678), fabH2 (ENKNEFLB_04003).

[Further reactions]
- Acetoacetyl-[acp] <=> (3R)-3-Hydroxybutanoyl-[acyl-carrier protein]. (3R)-3-Hydroxybutanoyl-[acyl-carrier protein] + NADP+ <=> Acetoacetyl-[acp] + NADPH + H+ (R04533, EC 1.1.1.100). Catalysed by 3-oxoacyl-[acyl-carrier protein] reductase: fabG1 (ENKNEFLB_02472), fabG_7 (ENKNEFLB_02562), novJ (ENKNEFLB_03503).
- Butyryl-[acp] + Malonyl-[acyl-carrier protein] => 3-Oxohexanoyl-[acp]. Butyryl-[acp] + Malonyl-[acyl-carrier protein] <=> 3-Oxohexanoyl-[acp] + CO2 + Acyl-carrier protein (R04952, EC 2.3.1.179). Catalysed by 3-oxoacyl-[acyl-carrier-protein] synthase II: fabF.
- 3-Oxohexanoyl-[acp] <=> (3R)-3-Hydroxyhexanoyl-[acyl-carrier protein]. (3R)-3-Hydroxyhexanoyl-[acyl-carrier protein] + NADP+ <=> 3-Oxohexanoyl-[acp] + NADPH + H+ (R04953, EC 1.1.1.100). Catalysed by 3-oxoacyl-[acyl-carrier protein] reductase: fabG1, fabG_7, novJ.
- Hexanoyl-[acp] + Malonyl-[acyl-carrier protein] => 3-Oxooctanoyl-[acp]. Hexanoyl-[acp] + Malonyl-[acyl-carrier protein] <=> 3-Oxooctanoyl-[acp] + CO2 + Acyl-carrier protein (R04957, EC 2.3.1.179). Catalysed by 3-oxoacyl-[acyl-carrier-protein] synthase II: fabF.
- 3-Oxooctanoyl-[acp] <=> (3R)-3-Hydroxyoctanoyl-[acyl-carrier protein]. (3R)-3-Hydroxyoctanoyl-[acyl-carrier protein] + NADP+ <=> 3-Oxooctanoyl-[acp] + NADPH + H+ (R04536, EC 1.1.1.100). Catalysed by 3-oxoacyl-[acyl-carrier protein] reductase: fabG1, fabG_7, novJ.
- Octanoyl-[acp] + Malonyl-[acyl-carrier protein] => 3-Oxodecanoyl-[acp]. Octanoyl-[acp] + Malonyl-[acyl-carrier protein] <=> 3-Oxodecanoyl-[acp] + CO2 + Acyl-carrier protein (R04960, EC 2.3.1.179). Catalysed by 3-oxoacyl-[acyl-carrier-protein] synthase II: fabF.
- 3-Oxodecanoyl-[acp] <=> (3R)-3-Hydroxydecanoyl-[acyl-carrier protein]. (3R)-3-Hydroxydecanoyl-[acyl-carrier protein] + NADP+ <=> 3-Oxodecanoyl-[acp] + NADPH (R04534, EC 1.1.1.100). Catalysed by 3-oxoacyl-[acyl-carrier protein] reductase: fabG1, fabG_7, novJ.
- Decanoyl-[acp] + Malonyl-[acyl-carrier protein] => 3-Oxododecanoyl-[acp]. Decanoyl-[acp] + Malonyl-[acyl-carrier protein] <=> 3-Oxododecanoyl-[acp] + CO2 + Acyl-carrier protein (R04963, EC 2.3.1.179). Catalysed by 3-oxoacyl-[acyl-carrier-protein] synthase II: fabF.
- 3-Oxododecanoyl-[acp] <=> (3R)-3-Hydroxydodecanoyl-[acyl-carrier protein]. (3R)-3-Hydroxydodecanoyl-[acyl-carrier protein] + NADP+ <=> 3-Oxododecanoyl-[acp] + NADPH + H+ (R04964, EC 1.1.1.100). Catalysed by 3-oxoacyl-[acyl-carrier protein] reductase: fabG1, fabG_7, novJ.
- Dodecanoyl-[acyl-carrier protein] + Malonyl-[acyl-carrier protein] => 3-Oxotetradecanoyl-[acp]. Dodecanoyl-[acyl-carrier protein] + Malonyl-[acyl-carrier protein] <=> 3-Oxotetradecanoyl-[acp] + CO2 + Acyl-carrier protein (R04726, EC 2.3.1.179). Catalysed by 3-oxoacyl-[acyl-carrier-protein] synthase II: fabF.
- 3-Oxotetradecanoyl-[acp] <=> (3R)-3-Hydroxytetradecanoyl-[acyl-carrier protein]. (3R)-3-Hydroxytetradecanoyl-[acyl-carrier protein] + NADP+ <=> 3-Oxotetradecanoyl-[acp] + NADPH + H+ (R04566, EC 1.1.1.100). Catalysed by 3-oxoacyl-[acyl-carrier protein] reductase: fabG1, fabG_7, novJ.
- Tetradecanoyl-[acp] + Malonyl-[acyl-carrier protein] => 3-Oxohexadecanoyl-[acp]. Tetradecanoyl-[acp] + Malonyl-[acyl-carrier protein] <=> 3-Oxohexadecanoyl-[acp] + CO2 + Acyl-carrier protein (R04968, EC 2.3.1.179). Catalysed by 3-oxoacyl-[acyl-carrier-protein] synthase II: fabF.
- 3-Oxohexadecanoyl-[acp] <=> (3R)-3-Hydroxypalmitoyl-[acyl-carrier protein]. (3R)-3-Hydroxypalmitoyl-[acyl-carrier protein] + NADP+ <=> 3-Oxohexadecanoyl-[acp] + NADPH + H+ (R04543, EC 1.1.1.100). Catalysed by 3-oxoacyl-[acyl-carrier protein] reductase: fabG1, fabG_7, novJ.
- Hexadecanoic acid => Palmitoyl-CoA. ATP + Hexadecanoic acid + CoA <=> AMP + Palmitoyl-CoA + Diphosphate (R01280, EC 6.2.1.3). Catalysed by long-chain-fatty-acid---CoA ligase: ENKNEFLB_01523, ENKNEFLB_01978, lcfB_4 (ENKNEFLB_03515), lcfB_6 (ENKNEFLB_04159), lcfB_7 (ENKNEFLB_04438), fadD_1 (ENKNEFLB_00179), fadD_2 (ENKNEFLB_00501).
- Acyl-[acyl-carrier protein] + Malonyl-[acyl-carrier protein] => 3-Oxoacyl-[acyl-carrier protein]. Acyl-[acyl-carrier protein] + Malonyl-[acyl-carrier protein] <=> 3-Oxoacyl-[acyl-carrier protein] + CO2 + Acyl-carrier protein (R02768, EC 2.3.1.179). Catalysed by 3-oxoacyl-[acyl-carrier-protein] synthase II: fabF.
- 3-Oxoacyl-[acyl-carrier protein] <=> (3R)-3-Hydroxyacyl-[acyl-carrier protein]. (3R)-3-Hydroxyacyl-[acyl-carrier protein] + NADP+ <=> 3-Oxoacyl-[acyl-carrier protein] + NADPH + H+ (R02767, EC 1.1.1.100). Catalysed by 3-oxoacyl-[acyl-carrier protein] reductase: fabG1, fabG_7, novJ.
- Hexadecanoyl-[acp] + Malonyl-[acyl-carrier protein] => 3-Oxostearoyl-[acp]. Hexadecanoyl-[acp] + Malonyl-[acyl-carrier protein] <=> 3-Oxostearoyl-[acp] + Acyl-carrier protein + CO2 (R07762, EC 2.3.1.179). Catalysed by 3-oxoacyl-[acyl-carrier-protein] synthase II: fabF.
- 3-Oxostearoyl-[acp] <=> (3R)-3-Hydroxyoctadecanoyl-[acyl-carrier protein]. 3-Oxostearoyl-[acp] + NADPH + H+ <=> (3R)-3-Hydroxyoctadecanoyl-[acyl-carrier protein] + NADP+ (R07763, EC 1.1.1.100). Catalysed by 3-oxoacyl-[acyl-carrier protein] reductase: fabG1, fabG_7, novJ.
- Long-chain fatty acid => Long-chain acyl-CoA. ATP + Long-chain fatty acid + CoA <=> AMP + Diphosphate + Long-chain acyl-CoA (R00390, EC 6.2.1.3). Catalysed by long-chain-fatty-acid---CoA ligase: ENKNEFLB_01523, ENKNEFLB_01978, lcfB_4, lcfB_6, lcfB_7, fadD_1, fadD_2.

[Other genes on the map]
- acpP (ENKNEFLB_02679): Acyl carrier protein [K02078]

[Modules complete in this genome]
- beta-Oxidation, acyl-CoA synthesis (M00086)
- Fatty acid biosynthesis, initiation (M00082)
